# Clavispora lusitaniae ATCC 42720 (Clalu1_2)

Carbohydrate-active enzymes of this genome, by CAZy family (JGI protein ids).
Taxonomy ID: 306902
Lineage: cellular organisms; Eukaryota; Opisthokonta; Fungi; Dikarya; Ascomycota; saccharomyceta; Saccharomycotina; Pichiomycetes; Serinales; Metschnikowiaceae; Clavispora; Clavispora lusitaniae
PMID: 19465905
Glycoside Hydrolases (GH) in 62 proteins; GlycosylTransferases (GT) in 67 proteins; Carbohydrate Esterases (CE) in 2 proteins; Auxiliary Activitys (AA) in 8 proteins; Carbohydrate-Binding Modules (CBM) in 7 proteins

GH2 (1): 1745
GH3 (4): 768; 2120; 3981; 1181
GH5 (5): 4456; 1602; 4888; 1180; 4120
GH13 (2): 3465; 3466
GH13+GH133 (1): 4510
GH15 (1): 374
GH16 (5): 1951; 1950; 1835; 1810; 4975
GH17 (5): 4655; 4974; 2963; 2614; 2627
GH18 (2): 319; 5781
GH20 (1): 2883
GH31 (3): 3411; 174; 175
GH37 (1): 4346
GH38 (1): 5027
GH47 (2): 447; 4480
GH63 (1): 4362
GH65 (1): 1435
GH72 (4): 4853; 4854; 398; 2142
GH72+CBM43 (2): 399; 1043
GH76 (3): 2671; 2885; 324
GH78 (1): 2920
GH81 (3): 1916; 3037; 4742
GH125 (1): 5651
GH130 (1): 738
GH132 (3): 3926; 4038; 78
GH133 (1): 4507
GHnc (4): 3561; 4813; 1897; 3386
GT1 (3): 4867; 4019; 1375
GT2 (7): 2423; 2424; 2240; 3538; 1337; 1684; 524
GT3 (1): 3648
GT4 (3): 3704; 5081; 2038
GT8 (2): 1980; 2355
GT15 (6): 4535; 2012; 4779; 2610; 3150; 2013
GT20 (3): 3680; 4032; 741
GT21 (1): 1213
GT22 (4): 5426; 882; 4297; 1826
GT24 (1): 2383
GT32 (3): 533; 4202; 1658
GT33 (1): 1323
GT34 (2): 5129; 1703
GT35 (1): 4436
GT39 (4): 3349; 3506; 1381; 1316
GT48 (7): 3653; 1698; 401; 402; 3652; 1702; 403
GT50 (1): 5012
GT57 (2): 4654; 1060
GT58 (1): 5315
GT59 (1): 384
GT62 (4): 3076; 4668; 215; 2025
GT66 (1): 3092
GT71 (5): 5613; 4536; 3160; 2740; 1364
GT76 (1): 1403
GT91 (1): 1746
GTnc (1): 1834
CE4 (1): 2348
CE9 (1): 2901
AA1 (4): 5219; 5220; 1565; 109
AA2 (1): 4212
AA6 (3): 2350; 2349; 482
CBM18+GH16 (1): 2005
CBM21 (2): 4419; 1442
CBM48 (1): 4784
CBM48+GH13 (1): 4